One subsystem of 2041036.3 (emmamglass/ProbioticsAndWomensHealth), a genome-scale metabolic model of Corynebacterium gottingense: 4 reactions and 5 genes.
The model file names no subsystems; reactions are grouped by the subsystem or pathway that their identifiers have in BiGG, VMH, KEGG or MetaCyc, so a group may be only a fragment of its pathway.
The model names genes by KEGG entries, such as ypa:YPA_1997. These are probably homologs, not this organism's own genes.

1. 2,3-cis-polyol(DPN) dehydrogenase (C3-5), EC 1.1.1.9
   Xylitol + NAD <=> D-Lyxulose + NADH + H+  (cytosol)
   Genes: ypa:YPA_1997

2. Xylulokinase, EC 2.7.1.17
   ATP + D-Lyxulose <=> ADP + H+ + D-Xylulose5-phosphate  (cytosol)
   Genes: cstr:CBE89_06195 or cfk:CFRA_05600

3. D-Altronate:NAD+ 3-oxidoreductase, EC 1.1.1.58
   D-Altronate + NAD <=> D-Tagaturonate + NADH + H+  (cytosol)
   Genes: sbu:SpiBuddy_3010

4. GALU, EC 2.7.7.9
   UTP + Glucose-1-phosphate <=> PPi + UDP-glucose  (cytosol)
   Genes: cii:CIMIT_03570

Genes: ypa:YPA_1997, cstr:CBE89_06195, cfk:CFRA_05600, sbu:SpiBuddy_3010, cii:CIMIT_03570

Subsystem: Pentose and glucuronate interconversions